A KEGG organism pathway
Organism: Leishmania donovani (Eukaryotes > Protists > Euglenozoa > Kinetoplasts)
Projected from a reference pathway through KEGG orthologs, so not all of it need apply to this organism.

[Reaction sequence 1 (genes listed for only part of it)]
1. sn-Glycerol 3-phosphate => 1-Acyl-sn-glycerol 3-phosphate. sn-Glycerol 3-phosphate + Acyl-CoA <=> 1-Acyl-sn-glycerol 3-phosphate + CoA (R00851, EC 2.3.1.15). Catalysed by glycerol-3-phosphate O-acyltransferase / dihydroxyacetone phosphate acyltransferase: LDBPK_030070.
2. 1-Acyl-sn-glycerol 3-phosphate => Phosphatidate. Reaction R02241. No gene is listed for this step.
3. Phosphatidate => 1,2-Diacyl-sn-glycerol. Phosphatidate + H2O <=> 1,2-Diacyl-sn-glycerol + Orthophosphate (R02239, EC 3.1.3.4). Catalysed by phospholipid phosphatase: LDBPK_180440; phosphatidate phosphatase LPIN: LDBPK_060860; diacylglycerol diphosphate phosphatase / phosphatidate phosphatase: LDBPK_180430.
4. 1,2-Diacyl-sn-glycerol => Triacylglycerol. Reaction R02251. No gene is listed for this step.

[Further reactions]
  1-Acylglycerol => Glycerol. 1-Acylglycerol + H2O <=> Glycerol + Fatty acid (R01351, EC 3.1.1.23). Catalysed by acylglycerol lipase: LDBPK_311150.
  Glycerol => sn-Glycerol 3-phosphate. ATP + Glycerol <=> ADP + sn-Glycerol 3-phosphate (R00847, EC 2.7.1.30). Catalysed by glycerol kinase: LDBPK_353130.
  1-Acylglycerol => 1,2-Diacyl-sn-glycerol. Acyl-CoA + 1-Acylglycerol <=> CoA + 1,2-Diacyl-sn-glycerol (R03755, EC 2.3.1.22). Catalysed by 2-acylglycerol O-acyltransferase 2: LDBPK_251690.
  1,2-Diacyl-sn-glycerol => Phosphatidate. ATP + 1,2-Diacyl-sn-glycerol <=> ADP + Phosphatidate (R02240, EC 2.7.1.107). Catalysed by diacylglycerol kinase (ATP): LDBPK_355060.
  1,2-Diacyl-sn-glycerol => Triacylglycerol. Phospholipid + 1,2-Diacyl-sn-glycerol <=> Lysophospholipid + Triacylglycerol (R05333, EC 2.3.1.158). Catalysed by phospholipid:diacylglycerol acyltransferase: LDBPK_091100.
  1-Acylglycerol => 1,2-Diacyl-sn-glycerol. 2,3-Dehydroacyl-CoA + 1-Acylglycerol <=> CoA + 1,2-Diacyl-sn-glycerol (R03756, EC 2.3.1.22). Catalysed by 2-acylglycerol O-acyltransferase 2: LDBPK_251690.
  Glycerone => Glycerone phosphate. ATP + Glycerone <=> ADP + Glycerone phosphate (R01011, EC 2.7.1.29). Catalysed by triose/dihydroxyacetone kinase / FAD-AMP lyase (cyclizing): LDBPK_100430.
  D-Glyceraldehyde <=> D-Glycerate. D-Glyceraldehyde + NAD+ + H2O <=> D-Glycerate + NADH + H+ (R01752, EC 1.2.1.3). Catalysed by aldehyde dehydrogenase (NAD+): LDBPK_251160.
  Glycerol <=> D-Glyceraldehyde. Glycerol + NADP+ <=> D-Glyceraldehyde + NADPH + H+ (R01041, EC 1.1.1.2). Catalysed by alcohol dehydrogenase (NADP+): LDBPK_230410, LDBPK_272360.

This pathway is Glycerolipid metabolism - Leishmania donovani.
KEGG pathway ldo00561
Class: Metabolism > Lipid metabolism
